A KEGG organism pathway
Organism: Microbacterium esteraromaticum (Prokaryotes > Bacteria > Actinomycetota > Microbacterium)
Derived from the reference map by orthology, which does not show that the pathway is active here.

Reactions:
  1D-myo-Inositol 3-phosphate => myo-Inositol. 1D-myo-Inositol 3-phosphate + H2O <=> myo-Inositol + Orthophosphate (R01187, EC 3.1.3.25). Catalysed by myo-inositol-1(or 4)-monophosphatase: PTQ19_03040.
  Inositol 1-phosphate => myo-Inositol. Inositol 1-phosphate + H2O <=> myo-Inositol + Orthophosphate (R01185, EC 3.1.3.25). Catalysed by myo-inositol-1(or 4)-monophosphatase: PTQ19_03040.
  3-Oxopropanoate => Acetyl-CoA. 3-Oxopropanoate + CoA + NAD+ <=> Acetyl-CoA + CO2 + NADH + H+ (R00705, EC 1.2.1.18, 1.2.1.27). Catalysed by malonate-semialdehyde dehydrogenase (acetylating) / methylmalonate-semialdehyde dehydrogenase: PTQ19_03815, PTQ19_13520, PTQ19_13685.
  3-Oxopropanoate => Acetyl-CoA. 3-Oxopropanoate + CoA + NADP+ <=> Acetyl-CoA + CO2 + NADPH + H+ (R00706, EC 1.2.1.18). Catalysed by malonate-semialdehyde dehydrogenase (acetylating) / methylmalonate-semialdehyde dehydrogenase: PTQ19_03815, PTQ19_13520, PTQ19_13685.
  Glycerone phosphate => D-Glyceraldehyde 3-phosphate. D-Glyceraldehyde 3-phosphate <=> Glycerone phosphate (R01015, EC 5.3.1.1). Catalysed by triosephosphate isomerase (TIM): tpiA (PTQ19_09210).
  myo-Inositol 4-phosphate => myo-Inositol. myo-Inositol 4-phosphate + H2O <=> myo-Inositol + Orthophosphate (R01186, EC 3.1.3.25). Catalysed by myo-inositol-1(or 4)-monophosphatase: PTQ19_03040.

This pathway is Inositol phosphate metabolism - Microbacterium esteraromaticum.
KEGG pathway mest00562
Class: Metabolism > Carbohydrate metabolism
